Glycine biosynthesis in Xylanibacter rarus

Class: Amino-acid biosynthesis. Proteins placed by automatic annotation (unreviewed entries).

Sub-pathway: glycine from L-serine
Step 1 of 1: glycine hydroxymethyltransferase (EC 2.1.2.1). Genes: glyA (ACU52_10715, A0A8E1QWG5)
  (6R)-5,10-methylene-5,6,7,8-tetrahydrofolate + glycine + H2O = (6S)-5,6,7,8-tetrahydrofolate + L-serine [RHEA:15481]
